Polypeptide chain elongation in Halomonas organivorans

Class: Protein biosynthesis. Proteins placed by automatic annotation (unreviewed entries).

Other members. Genes: efp (FHR96_003460, A0A7W5C0P5)
